Organism: Letharia lupina. Proteins placed by automatic annotation (unreviewed entries).

Sub-pathway: dimethylallyl diphosphate from isopentenyl diphosphate
Step 1 of 1: isopentenyl-diphosphate Delta-isomerase (EC 5.3.3.2). Genes: HO133_007384 (A0A8H6FIN8)
  isopentenyl diphosphate = dimethylallyl diphosphate [RHEA:23284]

Pathway: dimethylallyl diphosphate biosynthesis (isoprenoid biosynthesis) in Letharia lupina.
